Pathway: Ubiquinone and other terpenoid-quinone biosynthesis - Nocardia tengchongensis
KEGG pathway ntc00130
Organism: Nocardia tengchongensis (Prokaryotes > Bacteria > Actinomycetota > Nocardia)
The steps and any description are KEGG's general ones. This genome's genes are matched to them by orthology.
Class: Metabolism > Metabolism of cofactors and vitamins

## Menaquinone biosynthesis, chorismate (+ polyprenyl-PP) => menaquinol (module M00116, partly present)
1. Chorismate <=> Isochorismate (R01717, EC 5.4.4.2). Catalysed by isochorismate synthase: KHQ06_04820, KHQ06_19640.
2. Isochorismate => 2-Succinyl-5-enolpyruvyl-6-hydroxy-3-cyclohexene-1-carboxylate. Isochorismate + 2-Oxoglutarate <=> 2-Succinyl-5-enolpyruvyl-6-hydroxy-3-cyclohexene-1-carboxylate + CO2 (R08165, EC 2.2.1.9). Catalysed by 2-succinyl-5-enolpyruvyl-6-hydroxy-3-cyclohexene-1-carboxylate synthase: KHQ06_09355, menD (KHQ06_19650).
3. 2-Succinyl-5-enolpyruvyl-6-hydroxy-3-cyclohexene-1-carboxylate => (1R,6R)-6-Hydroxy-2-succinylcyclohexa-2,4-diene-1-carboxylate. Reaction R08166. No gene is listed for this step.
4. (1R,6R)-6-Hydroxy-2-succinylcyclohexa-2,4-diene-1-carboxylate => 2-Succinylbenzoate. 2-Succinylbenzoate + H2O <=> (1R,6R)-6-Hydroxy-2-succinylcyclohexa-2,4-diene-1-carboxylate (R04031, EC 4.2.1.113). Catalysed by o-succinylbenzoate synthase: KHQ06_05150.
5. 2-Succinylbenzoate => 2-Succinylbenzoyl-CoA. ATP + 2-Succinylbenzoate + CoA <=> AMP + Diphosphate + 2-Succinylbenzoyl-CoA (R04030, EC 6.2.1.26). Catalysed by o-succinylbenzoate---CoA ligase: menE (KHQ06_09315), KHQ06_19645.
6. 2-Succinylbenzoyl-CoA <=> 1,4-Dihydroxy-2-naphthoyl-CoA. 2-Succinylbenzoyl-CoA <=> 1,4-Dihydroxy-2-naphthoyl-CoA + H2O (R07263, EC 4.1.3.36). Catalysed by naphthoate synthase: KHQ06_09340.
7. 1,4-Dihydroxy-2-naphthoyl-CoA => 1,4-Dihydroxy-2-naphthoate. 1,4-Dihydroxy-2-naphthoyl-CoA + H2O <=> 1,4-Dihydroxy-2-naphthoate + CoA (R07262, EC 3.1.2.28). Catalysed by 1,4-dihydroxy-2-naphthoyl-CoA hydrolase: KHQ06_21385.
8. 1,4-Dihydroxy-2-naphthoate + all-trans-Polyprenyl diphosphate => Demethylmenaquinol. all-trans-Polyprenyl diphosphate + 1,4-Dihydroxy-2-naphthoate <=> Demethylmenaquinol + Diphosphate + CO2 (R10757, EC 2.5.1.74). Catalysed by 1,4-dihydroxy-2-naphthoate polyprenyltransferase: KHQ06_09290.
9. Demethylmenaquinol => Menaquinol. Demethylmenaquinol + S-Adenosyl-L-methionine <=> Menaquinol + S-Adenosyl-L-homocysteine (R09736, EC 2.1.1.163). Catalysed by demethylmenaquinone methyltransferase / 2-methoxy-6-polyprenyl-1,4-benzoquinol methylase: KHQ06_09390.

## Further reactions
2-Methoxy-6-all-trans-polyprenyl-1,4-benzoquinol => 5-Methoxy-2-methyl-3-(all-trans-polyprenyl)benzene-1,4-diol. S-Adenosyl-L-methionine + 2-Methoxy-6-all-trans-polyprenyl-1,4-benzoquinol <=> S-Adenosyl-L-homocysteine + 5-Methoxy-2-methyl-3-(all-trans-polyprenyl)benzene-1,4-diol (R09737, EC 2.1.1.201). Catalysed by demethylmenaquinone methyltransferase / 2-methoxy-6-polyprenyl-1,4-benzoquinol methylase: KHQ06_09390.
2-Polyprenyl-6-hydroxyphenol => 2-Polyprenyl-6-methoxyphenol. 2-Polyprenyl-6-hydroxyphenol + S-Adenosyl-L-methionine <=> 2-Polyprenyl-6-methoxyphenol + S-Adenosyl-L-homocysteine (R08769, EC 2.1.1.222). Catalysed by 2-polyprenyl-6-hydroxyphenyl methylase / 3-demethylubiquinone-9 3-methyltransferase: ubiG (KHQ06_14545).
3-Demethylubiquinol => Ubiquinol. S-Adenosyl-L-methionine + 3-Demethylubiquinol <=> S-Adenosyl-L-homocysteine + Ubiquinol (R12657, EC 2.1.1.64). Catalysed by 2-polyprenyl-6-hydroxyphenyl methylase / 3-demethylubiquinone-9 3-methyltransferase: ubiG.
Phylloquinone => Phylloquinol. Phylloquinone + NADH + H+ <=> Phylloquinol + NAD+ (R03816, EC 1.6.5.2). Catalysed by NAD(P)H dehydrogenase (quinone): KHQ06_03745.
Menaquinone => Menaquinol. Menaquinone + H+ + NADH <=> Menaquinol + NAD+ (R02964, EC 1.6.5.2). Catalysed by NAD(P)H dehydrogenase (quinone): KHQ06_03745.
2-Polyprenyl-6-methoxy-1,4-benzoquinone + S-Adenosyl-L-methionine <=> 2-Polyprenyl-3-methyl-6-methoxy-1,4-benzoquinone + S-Adenosyl-L-homocysteine (R08774). Catalysed by demethylmenaquinone methyltransferase / 2-methoxy-6-polyprenyl-1,4-benzoquinol methylase: KHQ06_09390.
